Pathway: Carbon fixation pathways in prokaryotes - Clostridium isatidis
KEGG pathway cia00720
Organism: Clostridium isatidis (Prokaryotes > Bacteria > Clostridia > Clostridium)
Projected from a reference pathway through KEGG orthologs, so not all of it need apply to this organism.
Class: Metabolism > Energy metabolism

[Phosphate acetyltransferase-acetate kinase pathway, acetyl-CoA => acetate (module M00579, complete in this genome)]
Step 1: Acetyl-CoA <=> Acetyl phosphate. Acetyl-CoA + Orthophosphate <=> CoA + Acetyl phosphate (R00230, EC 2.3.1.8). Catalysed by phosphate acetyltransferase: BEN51_05550.
Step 2: Acetyl phosphate <=> Acetate. ATP + Acetate <=> ADP + Acetyl phosphate (R00315, EC 2.7.2.1). Catalysed by acetate kinase: BEN51_04330, BEN51_05545.

[Further reactions]
  Acetyl-CoA => Malonyl-CoA. ATP + Acetyl-CoA + HCO3- <=> ADP + Orthophosphate + Malonyl-CoA (R00742, EC 6.4.1.2). Catalysed by acetyl-CoA carboxylase, biotin carboxylase subunit: BEN51_08925; acetyl-CoA carboxylase carboxyl transferase subunit alpha: BEN51_08915; acetyl-CoA carboxylase carboxyl transferase subunit beta: BEN51_08920; acetyl-CoA carboxylase biotin carboxyl carrier protein: BEN51_08935.
  Acetyl-CoA => Pyruvate. 2 Reduced ferredoxin + Acetyl-CoA + CO2 + 2 H+ <=> 2 Oxidized ferredoxin + Pyruvate + CoA (R01196, EC 1.2.7.1). Catalysed by pyruvate-ferredoxin/flavodoxin oxidoreductase: BEN51_01650, BEN51_06520, BEN51_07480.
  Acetyl-CoA => Pyruvate. Pyruvate + CoA + Oxidized flavodoxin <=> Acetyl-CoA + CO2 + Reduced flavodoxin (R10866, EC 1.2.8.1). Catalysed by pyruvate-ferredoxin/flavodoxin oxidoreductase: BEN51_01650, BEN51_06520, BEN51_07480.
  Pyruvate => Phosphoenolpyruvate. ATP + Pyruvate + Orthophosphate <=> AMP + Phosphoenolpyruvate + Diphosphate (R00206, EC 2.7.9.1). Catalysed by pyruvate, orthophosphate dikinase: BEN51_09235.
  2-Oxoglutarate => Isocitrate. Isocitrate + NADP+ <=> 2-Oxoglutarate + CO2 + NADPH + H+ (R00267, EC 1.1.1.42). Catalysed by isocitrate dehydrogenase: BEN51_03100.
  Isocitrate => cis-Aconitate. Isocitrate <=> cis-Aconitate + H2O (R01900, EC 4.2.1.3). Catalysed by aconitate hydratase A / 2-methylisocitrate dehydratase: BEN51_00495.
  cis-Aconitate => Citrate. Citrate <=> cis-Aconitate + H2O (R01325, EC 4.2.1.3). Catalysed by aconitate hydratase A / 2-methylisocitrate dehydratase: BEN51_00495.
  Formate + Tetrahydrofolate => 10-Formyltetrahydrofolate. Tetrahydrofolate + Formate + ATP <=> ADP + Orthophosphate + 10-Formyltetrahydrofolate (R00943, EC 6.3.4.3). Catalysed by formate--tetrahydrofolate ligase: BEN51_00875.
  10-Formyltetrahydrofolate => 5,10-Methenyltetrahydrofolate. 5,10-Methenyltetrahydrofolate + H2O <=> 10-Formyltetrahydrofolate + H+ (R01655, EC 3.5.4.9). Catalysed by methylenetetrahydrofolate dehydrogenase (NADP+) / methenyltetrahydrofolate cyclohydrolase: BEN51_04100; methenyltetrahydrofolate cyclohydrolase: BEN51_03870.
  5,10-Methenyltetrahydrofolate => 5,10-Methylenetetrahydrofolate. 5,10-Methylenetetrahydrofolate + NADP+ <=> 5,10-Methenyltetrahydrofolate + NADPH (R01220, EC 1.5.1.5). Catalysed by methylenetetrahydrofolate dehydrogenase (NADP+) / methenyltetrahydrofolate cyclohydrolase: BEN51_04100.
  5,10-Methylenetetrahydrofolate => 5-Methyltetrahydrofolate. 5-Methyltetrahydrofolate + NAD+ <=> 5,10-Methylenetetrahydrofolate + NADH + H+ (R07168, EC 1.5.1.54). Catalysed by methylenetetrahydrofolate reductase (NADH): BEN51_12290.

[Modules complete in this genome]
  Phosphate acetyltransferase-acetate kinase pathway, acetyl-CoA => acetate (M00579)
